Central Metabolism in Pseudaminobacter salicylatoxidans KCT001
Subsystem of EMBL GEMs Pseudaminobacter salicylatoxidans KCT001, a genome-scale metabolic model of Pseudaminobacter salicylatoxidans KCT001. It holds 4 reactions and 6 genes.
The model file names no subsystems; reactions are grouped by the subsystem or pathway that their identifiers have in BiGG, VMH, KEGG or MetaCyc, so a group may be only a fragment of its pathway.

- FAD + Glycerol 3-phosphate → Dihydroxyacetone phosphate + FADH2 in the cytosol. Glycerol-3-phosphate dehydrogenase (FAD) (EC 1.1.99.5), encoded by WP_019172703.1.
- Butanoyl-CoA ⇌ Isobutyryl-CoA in the cytosol. Isobutyryl-CoA mutase (EC 5.4.99.13), encoded by WP_019171666.1 and WP_019171667.1.
- Myo-Inositol + NAD+ → H+ + NADH + 2-Inosose in the cytosol. Inositol 2-dehydrogenase (EC 1.1.1.18), encoded by WP_019172121.1 or WP_019173845.1.
- ATP + Phosphate + Pyruvate → AMP + H+ + Phosphoenolpyruvate + Diphosphate in the cytosol. Pyruvate,phosphate dikinase. (EC 2.7.9.1), encoded by WP_019169794.1.